A KEGG organism pathway
Organism: Podospora anserina (Eukaryotes > Fungi > Ascomycetes > Sordariomycetes)
Derived from the reference map by orthology, which does not show that the pathway is active here.

Interactions and regulation (reference wiring, genes placed by orthology):
- Key: -> activation, -| inhibition, => induced expression, =| repressed expression, --- binding, -+- dissociation, ..> indirect effect, -/- lost interaction, ... state change.
- PODANSg4139 [TTK] -> PODANSg7522 [MAD1] (phosphorylation)
- PODANSg7522 [MAD1] -+- the complex of PODANSg614 [MAD2] + PODANSg09710 [CDC20]
- the complex of PODANSg614 [MAD2] + PODANSg09710 [CDC20] -> the complex of PODANSg614 [MAD2] + PODANSg09710 [CDC20] + PODANSg7367 [BUB3]
- the complex of PODANSg614 [MAD2] + PODANSg09710 [CDC20] + PODANSg7367 [BUB3] -| the complex of PODANSg1132 [APC1] group (PODANSg1132 [APC1], PODANSg4376 [APC2], PODANSg4798 [APC3], PODANSg5067 [APC4], PODANSg024 [APC5], PODANSg8919 [APC8], PODANSg3890 [APC10], PODANSg2402 [APC11]) + PODANSg09710 [CDC20]
- the complex of PODANSg1132 [APC1] group + PODANSg09710 [CDC20] -| PODANSg8063 [CDH1] (ubiquitination)
- PODANSg09594 [HRAD1] --- PODANSg4355 [HRAD17]
- the complex of PODANSg5136 [SKP1]/PODANSg3750 [CUL1]/PODANSg5275 [RBX1] + PODANSg3360 [CDC4]/PODANSg5405 [CDC4] -| PODANSg10036 [CDC6] (ubiquitination)
- PODANSg10036 [CDC6] --- PODANSg4342 [ORC1] group (PODANSg4342 [ORC1], PODANSg8726 [ORC2], PODANSg7198 [ORC4], PODANSg7087 [ORC5], PODANSg6441 [ORC6])
- PODANSg4342 [ORC1] group --- PODANSg9004 [MCM5] group (PODANSg9004 [MCM5], PODANSg09941 [MCM7], PODANSg10147 [MCM4], PODANSg9150 [MCM2], PODANSg7417 [MCM3], PODANSg3767 [MCM6])
- the complex of PODANSg5748 [BUB1] + PODANSg7367 [BUB3] -> PODANSg09710 [CDC20] (phosphorylation)
- PODANSg7367 [BUB3] -> the complex of PODANSg614 [MAD2] + PODANSg09710 [CDC20] + PODANSg7367 [BUB3]
- PODANSg9144 [MRC1] -> PODANSg2477 [RAD53]
- PODANSg2477 [RAD53] -> PODANSg10057 [CHEK2] (phosphorylation)
- PODANSg10057 [CHEK2] -| PODANSg8381 [RFX1_2_3]; PODANSg6567 [SSN6]; PODANSg5470 [TUP1]
- PODANSg3265 [CDC28] ..> the complex of PODANSg5096 [PHO85] + PODANSg3264 [PCL1]
- PODANSg3265 [CDC28] -> PODANSg10036 [CDC6] (phosphorylation)
- PODANSg09716 [MIH1] -> PODANSg3265 [CDC28] (dephosphorylation)
- PODANSg09481 [CKS1] --- PODANSg3265 [CDC28]
- PODANSg5443 [ESP1] -| the complex of PODANSg5091 [SMC3] + PODANSg8061 [SMC1] + PODANSg09680 [SCC1] + PODANSg8108 [STAG1_2]
- PODANSg09539 [BUB2] -| PODANSg8429 [TEM1]
- PODANSg6736 [PHO81] -| PODANSg5096 [PHO85]
- PODANSg6736 [PHO81] is linked to Orthophosphate (relation type not given)
- PODANSg6163 [CDC45] --- PODANSg9004 [MCM5] group
- the complex of PODANSg3114 [DBF4] + PODANSg2181 [CDC7] -> PODANSg9004 [MCM5] group (phosphorylation)
- the complex of PODANSg5136 [SKP1]/PODANSg3750 [CUL1]/PODANSg5275 [RBX1] + PODANSg4657 [MET30] -| PODANSg9143 [SWE1] (ubiquitination)
- PODANSg9143 [SWE1] -| the complex of PODANSg3265 [CDC28] + PODANSg2116 [CLB2] (phosphorylation)
- the complex of PODANSg3265 [CDC28] + PODANSg2116 [CLB2] -| PODANSg1468 [SWI5] (phosphorylation)
- PODANSg1468 [SWI5] => PODANSg5096 [PHO85]
- the complex of PODANSg4429 [HSL1] + PODANSg7039 [PRMT5] -| PODANSg9143 [SWE1] (phosphorylation)
- the complex of PODANSg1132 [APC1] group + PODANSg8063 [CDH1] -| PODANSg2116 [CLB2] (ubiquitination)
- the complex of PODANSg4415 [DBF2] + PODANSg6649 [MOB1] -> PODANSg09522 [CDC14] (phosphorylation)
- PODANSg09522 [CDC14] -> PODANSg8063 [CDH1]; PODANSg1468 [SWI5] (dephosphorylation)

Genes:
- PODANSg3265: hypothetical protein [K04563; EC 2.7.11.22]
- PODANSg254: hypothetical protein [K06647]
- PODANSg10036: hypothetical protein [K02213]
- PODANSg4342: hypothetical protein [K02603]
- PODANSg8726: hypothetical protein [K02604]
- PODANSg7198: hypothetical protein [K02606]
- PODANSg7087: hypothetical protein [K02607]
- PODANSg6441: hypothetical protein [K02608]
- PODANSg9150: hypothetical protein [K02540; EC 5.6.2.3]
- PODANSg7417: hypothetical protein [K02541; EC 5.6.2.3]
- PODANSg10147: hypothetical protein [K02212; EC 5.6.2.3]
- PODANSg9004: hypothetical protein [K02209; EC 5.6.2.3]
- PODANSg3767: hypothetical protein [K02542; EC 5.6.2.3]
- PODANSg09941: hypothetical protein [K02210; EC 5.6.2.3]
- PODANSg2181: hypothetical protein [K02214; EC 2.7.11.1]
- PODANSg3114: hypothetical protein [K02309]
- PODANSg6163: hypothetical protein [K06628]
- PODANSg4424: hypothetical protein [K12412]
- PODANSg9249: hypothetical protein [K04371; EC 2.7.11.24]
- PODANSg1132: hypothetical protein [K03348]
- PODANSg4376: hypothetical protein [K03349]
- PODANSg4798: hypothetical protein [K03350]
- PODANSg5067: hypothetical protein [K03351]
- PODANSg024: hypothetical protein [K03352]
- PODANSg8919: hypothetical protein [K03355]
- PODANSg3890: hypothetical protein [K03357]
- PODANSg2402: hypothetical protein [K03358]
- PODANSg09710: hypothetical protein [K03363]
- PODANSg5136: hypothetical protein [K03094]
- PODANSg3750: hypothetical protein [K03347]
- PODANSg5275: hypothetical protein [K03868; EC 2.3.2.32]
- PODANSg8260: hypothetical protein [K03360]
- PODANSg3360: hypothetical protein [K03361]
- PODANSg5405: hypothetical protein [K03361]
- PODANSg3264: hypothetical protein [K06656]
- PODANSg5096: hypothetical protein [K06655; EC 2.7.11.22]
- PODANSg6736: hypothetical protein [K06653]
- PODANSg8114: hypothetical protein [K06659]
- PODANSg4139: hypothetical protein [K08866; EC 2.7.12.1]
- PODANSg7522: hypothetical protein [K06679]
- PODANSg614: hypothetical protein [K02537]
- PODANSg5748: hypothetical protein [K02178; EC 2.7.11.1]
- PODANSg7367: hypothetical protein [K02180]
- PODANSg1666: hypothetical protein [K02307]
- PODANSg09646: hypothetical protein [K02216; EC 2.7.11.1]
- PODANSg5443: hypothetical protein [K02365; EC 3.4.22.49]
- PODANSg2138: hypothetical protein [K04354]
- PODANSg7349: hypothetical protein [K04382; EC 3.1.3.16]
- PODANSg5061: hypothetical protein [K03456]
- PODANSg09539: hypothetical protein [K02179]
- PODANSg8429: hypothetical protein [K06682]
- PODANSg4415: hypothetical protein [K06684; EC 2.7.11.-]
- PODANSg6649: hypothetical protein [K06685]
- PODANSg09522: hypothetical protein [K06639; EC 3.1.3.16, 3.1.3.48]
- PODANSg1468: hypothetical protein [K09202]
- PODANSg8063: hypothetical protein [K03364]
- PODANSg2116: hypothetical protein [K23469]
- PODANSg09716: hypothetical protein [K02555; EC 3.1.3.48]
- PODANSg09481: hypothetical protein [K02219]
- PODANSg9143: hypothetical protein [K03114; EC 2.7.11.1]
- PODANSg4657: hypothetical protein [K10259]
- PODANSg7848: hypothetical protein [K18669; EC 2.7.12.1]
- PODANSg4429: hypothetical protein [K02515; EC 2.7.11.-]
- PODANSg7039: hypothetical protein [K02516; EC 2.1.1.320]
- PODANSg09594: hypothetical protein [K02830; EC 3.1.11.2]
- PODANSg4355: hypothetical protein [K06662]
- PODANSg9144: hypothetical protein [K11272]
- PODANSg2477: hypothetical protein [K02831; EC 2.7.11.-]
- PODANSg10057: hypothetical protein [K06641; EC 2.7.11.1]
- PODANSg8381: hypothetical protein [K09173]
- PODANSg6567: hypothetical protein [K06665]
- PODANSg5470: hypothetical protein [K06666]
- PODANSg8061: hypothetical protein [K06636]
- PODANSg5091: hypothetical protein [K06669]
- PODANSg09680: hypothetical protein [K06670]
- PODANSg8108: hypothetical protein [K06671]
- PODANSg6294: hypothetical protein [K06672]
- PODANSg7168: hypothetical protein [K06674]
- PODANSg1716: hypothetical protein [K06675]
- PODANSg10013: hypothetical protein [K06676]
- PODANSg2182: hypothetical protein [K06677]
- PODANSg5461: hypothetical protein [K06678]

This pathway is Cell cycle - yeast - Podospora anserina.
KEGG pathway pan04111
Class: Cellular Processes > Cell growth and death

Mitotic cell cycle progression is accomplished through a reproducible sequence of events, DNA replication (S phase) and mitosis (M phase) separated temporally by gaps (G1 and G2 phases). G1, S, and G2 phases are collectively known as interphase. In yeast Cdc28 is the catalytic subunit of the cyclin-dependent kinase (CDK). At G1 phase Cdc28 associates with G1-cyclins Cln1 to Cln3, while B-type cyclins Clb1 to Clb6 regulate Cdc28 during S, G2, and M phases. Cln3/Cdc28 activity is required for cells to pass through 'start', the commitment point in G1. When Cln3/Cdc28 accumulates more than a certain threshold, SBF (Swi4/Swi6) and MBF (Mbp1/Swi6) are activated, promoting transcription of Cln1, Cln2, and other genes required for S-phase progression. Cln1 and Cln2 interacting with Cdc28 promote activation of B-type cyclin associated CDK, which drives DNA replication and entry into mitosis. Specifically, Cdc28 association with Clb2 and Clb1 promotes entry into mitosis. Cells suffering from DNA damage, spindle misorientation, or spindle assembly defect do not undergo the metaphase-anaphase transition for chromosome segregation and fail to exit from mitosis. The spindle assembly checkpoint activates Mad2, which in turn prevents chromosome segregation by inhibiting degradation of the securin Pds1. Moreover, Pds1 is phosphorylated and stabilized in response to DNA damage in a Chk1-dependent manner. The spindle checkpoint is also involved in the Cdc14 release from the nucleolus. Cdc14 dephosphorylates Swi5, Sic1, and Cdh1, leading to inhibition of Cdc28 and degradation of cyclin required for mitotic exit.
